Organism: Haloferax prahovense DSM 18310. Proteins placed by automatic annotation (unreviewed entries).

Sub-pathway: L-leucine from 3-methyl-2-oxobutanoate
Step 2 of 4: 3-isopropylmalate dehydratase (EC 4.2.1.33). Genes: leuC (C457_09479, M0GCQ3), leuD (C457_09474, M0GCS9), leuC (C457_07772, M0GG04), C457_07767 (M0GJV6)
  (2R,3S)-3-isopropylmalate = (2S)-2-isopropylmalate [RHEA:32287]
Step 4 of 4: branched-chain-amino-acid transaminase (EC 2.6.1.42). Genes: ilvE (C457_01950, M0GPC4)
  L-valine + 2-oxoglutarate = 3-methyl-2-oxobutanoate + L-glutamate [RHEA:24813]
  L-leucine + 2-oxoglutarate = 4-methyl-2-oxopentanoate + L-glutamate [RHEA:18321]
  L-isoleucine + 2-oxoglutarate = (S)-3-methyl-2-oxopentanoate + L-glutamate [RHEA:24801]

Pathway: L-leucine biosynthesis (amino-acid biosynthesis) in Haloferax prahovense DSM 18310.
